UDP-alpha-D-glucuronate biosynthesis in Pandoraea pneumonica

Class: Nucleotide-sugar biosynthesis. Proteins placed by automatic annotation (unreviewed entries).

Sub-pathway: UDP-alpha-D-glucuronate from UDP-alpha-D-glucose
Step 1 of 1: UDP-glucose 6-dehydrogenase (EC 1.1.1.22). Genes: PPN31114_04772 (A0A5E4YTU9)
  UDP-alpha-D-glucose + 2 NAD(+) + H2O = UDP-alpha-D-glucuronate + 2 NADH + 3 H(+) [RHEA:23596]
